Maturation

Organism: Marchantia polymorpha
Source: Plant Reactome R-MPO-9675782

Inferred computationally, by protein orthology, from the curated rice pathway; names of forms and residue numbers follow that pathway's proteins.

Part of: Synthesis of DNA

Steps (the source gives no order):

Step 1: Recruitment of DNA2 endonuclease
Inputs: Processive complex:Okazaki fragment:Flap:RPA heterotrimer + Mp3g16750
Outputs: Processive complex:Okazaki fragment:Flap:RPA heterotrimer:DNA2
Location: nucleoplasm
Where:
  Processive complex:Okazaki fragment:Flap:RPA heterotrimer = complex of Processive complex:Okazaki fragment:Flap, RPA-C
  Processive complex:Okazaki fragment:Flap = complex of Processive complex:Okazaki fragment, Flap
  Processive complex:Okazaki fragment = complex of Processive complex, Okazaki fragment
  Processive complex = complex of DNA polymerase delta tetramer, RNA primer:DNA primer:origin duplex:PCNA homotrimer
  DNA polymerase delta tetramer = complex of Mp4g05690, Mp3g17020, Mp4g11520, Mp1g28120
  RNA primer:DNA primer:origin duplex:PCNA homotrimer = complex of RNA primer:origin duplex:DNA primer, PCNA homotrimer
  RNA primer:origin duplex:DNA primer = complex of DNA primer, RNA primer:origin duplex:DNA polymerase alpha:primase complex
  RNA primer:origin duplex:DNA polymerase alpha:primase complex = complex of RNA primer, origin of replication, DNA polymerase alpha:primase
  DNA polymerase alpha:primase = complex of Mp7g03960, Mp6g03190, Mp7g17480, Ghost homologue of POLA4
  PCNA homotrimer = complex of 3 Homologues of PCNA
  Homologues of PCNA = any of Mp5g08780, Mp2g02690
  RPA-C = complex of Ghost homologue of RPA3, Ghost homologue of RPA1C, Ghost homologue of RPA2C
  Processive complex:Okazaki fragment:Flap:RPA heterotrimer:DNA2 = complex of Processive complex:Okazaki fragment:Flap:RPA heterotrimer, Mp3g16750

Step 2: Removal of remaining Flap
Inputs: Processive complex:Okazaki fragment:Remaining flap
Outputs: Processive complex:nicked DNA from adjacent Okazaki fragments
Location: nucleoplasm
Enzyme or catalyst: Mp8g12390, 5'-flap endonuclease activity
Where:
  Processive complex:Okazaki fragment:Remaining flap = complex of Okazaki fragment, Remaining Flap, origin of replication, PCNA homotrimer, DNA polymerase delta tetramer
  Processive complex:nicked DNA from adjacent Okazaki fragments = complex of origin of replication, PCNA homotrimer, DNA polymerase delta tetramer, Okazaki fragment minus Flap

Step 3: Joining of adjacent Okazaki fragments
Inputs: Okazaki fragment
Outputs: ligated okazaki fragment
Location: nucleoplasm
Enzyme or catalyst: Mp1g15320, DNA ligase activity (EC 6.5.1)

Members (12): Mp1g15320, Mp1g28120, Mp2g02690, Mp3g16750, Mp3g17020, Mp4g05690, Mp4g11520, Mp5g08780, Mp6g03190, Mp7g03960, Mp7g17480, Mp8g12390